# Mismatch repair - Pedobacter riviphilus
KEGG pathway prk03430
Organism: Pedobacter riviphilus (Prokaryotes > Bacteria > Bacteroidota > Pedobacter)
Projected from a reference pathway through KEGG orthologs, so not all of it need apply to this organism.
Class: Genetic Information Processing > Replication and repair

Genes:
  mutS (H9N25_08050): DNA mismatch repair protein MutS [K03555]
  H9N25_06570: endonuclease MutS2 [K07456]
  mutL (H9N25_16685): DNA mismatch repair endonuclease MutL [K03572]
  H9N25_12485: UvrD-helicase domain-containing protein [K03657; EC 5.6.2.4]
  recJ (H9N25_24010): single-stranded-DNA-specific exonuclease RecJ [K07462; EC 3.1.-.-]
  H9N25_02655: single-stranded DNA-binding protein [K03111]
  H9N25_21655: single-stranded DNA-binding protein [K03111]
  dnaN (H9N25_03535): DNA polymerase III subunit beta [K02338; EC 2.7.7.7]
  holA (H9N25_13725): DNA polymerase III subunit delta [K02340; EC 2.7.7.7]
  H9N25_19825: hypothetical protein [K02341; EC 2.7.7.7]
  H9N25_07530: DNA polymerase III subunit epsilon [K02342; EC 2.7.7.7]
  H9N25_07425: GIY-YIG nuclease family protein [K02342; EC 2.7.7.7]
  ligA (H9N25_02360): NAD-dependent DNA ligase LigA [K01972; EC 6.5.1.2]
